Gut microbiome atlas model msp_1428: Transport
Organism: unclassified Lachnospiraceae (metagenomic species pangenome msp_1428)
121 reactions.
The model file names no subsystems; reactions are grouped by the subsystem or pathway that their identifiers have in BiGG, VMH, KEGG or MetaCyc, so a group may be only a fragment of its pathway.

1. t_Cl
   Cl- [boundary] <-> Cl- [cytosol]

2. t_Sulfate
   Sulfate [boundary] <-> Sulfate [cytosol]

3. t_Cu2+
   Cu2+ [boundary] <-> Cu2+ [cytosol]

4. t_Mg
   Mg [boundary] <-> Mg [cytosol]

5. t_Ca2+
   Ca2+ [boundary] <-> Ca2+ [cytosol]

6. t_NH3
   NH3 [boundary] <-> NH3 [cytosol]

7. t_H2O
   H2O [boundary] <-> H2O [cytosol]

8. t_Biomass
   Biomass [boundary] <-> Biomass [cytosol]

9. t_Butyrate
   Butyrate [boundary] <-> Butyrate [cytosol]

10. t_D-Lactate
   D-Lactate [boundary] <-> D-Lactate [cytosol]

11. t_Ethanol
   Ethanol [boundary] <-> Ethanol [cytosol]

12. t_Formate
   Formate [boundary] <-> Formate [cytosol]

13. t_H2
   H2 [boundary] <-> H2 [cytosol]

14. t_L-Lactate
   L-Lactate [boundary] <-> L-Lactate [cytosol]

15. t_Nitrite
   Nitrite [boundary] <-> Nitrite [cytosol]

16. t_Phosphate
   Phosphate [boundary] <-> Phosphate [cytosol]

17. t_Propionate
   Propionate [boundary] <-> Propionate [cytosol]

18. t_O2
   O2 [boundary] <-> O2 [cytosol]

19. t_D-Glucose
   D-Glucose [boundary] <-> D-Glucose [cytosol]

20. t_CO2
   CO2 [boundary] <-> CO2 [cytosol]

21. t_Acetate
   Acetate [boundary] <-> Acetate [cytosol]

22. t_Succinate
   Succinate [boundary] <-> Succinate [cytosol]

23. t_H2S
   H2S [boundary] <-> H2S [cytosol]

24. t_Fe2
   Fe2+ [boundary] <-> Fe2+ [cytosol]

25. t_fe3
   fe3 [boundary] <-> fe3 [cytosol]

26. t_Acetaldehyde
   Acetaldehyde [boundary] <-> Acetaldehyde [cytosol]

27. t_Adenosine
   Adenosine [boundary] <-> Adenosine [cytosol]

28. t_AMP
   AMP [boundary] <-> AMP [cytosol]

29. t_Amylotriose
   Amylotriose [boundary] <-> Amylotriose [cytosol]

30. t_BIOT
   BIOT [boundary] <-> BIOT [cytosol]

31. t_Choline
   Choline [boundary] <-> Choline [cytosol]

32. t_DAlanine
   D-Alanine [boundary] <-> D-Alanine [cytosol]

33. t_Deoxyadenosine
   Deoxyadenosine [boundary] <-> Deoxyadenosine [cytosol]

34. t_Deoxyguanosine
   Deoxyguanosine [boundary] <-> Deoxyguanosine [cytosol]

35. t_Deoxyinosine
   Deoxyinosine [boundary] <-> Deoxyinosine [cytosol]

36. t_Deoxyuridine
   Deoxyuridine [boundary] <-> Deoxyuridine [cytosol]

37. t_DRibose
   D-Ribose [boundary] <-> D-Ribose [cytosol]

38. t_Glycerol
   Glycerol [boundary] <-> Glycerol [cytosol]

39. t_GSH
   GSH [boundary] <-> GSH [cytosol]

40. t_Guanine
   Guanine [boundary] <-> Guanine [cytosol]

41. t_H2S2O3
   H2S2O3 [boundary] <-> H2S2O3 [cytosol]

42. t_Heme
   Heme [boundary] <-> Heme [cytosol]

43. t_Homocysteine
   Homocysteine [boundary] <-> Homocysteine [cytosol]

44. t_Inosine
   Inosine [boundary] <-> Inosine [cytosol]

45. t_LACT
   LACT [boundary] <-> LACT [cytosol]

46. t_LAlanine
   L-Alanine [boundary] <-> L-Alanine [cytosol]

47. t_LArginine
   L-Arginine [boundary] <-> L-Arginine [cytosol]

48. t_LAsparagine
   L-Asparagine [boundary] <-> L-Asparagine [cytosol]

49. t_LAspartate
   L-Aspartate [boundary] <-> L-Aspartate [cytosol]

50. t_LCysteine
   L-Cysteine [boundary] <-> L-Cysteine [cytosol]

51. t_LGlutamate
   L-Glutamate [boundary] <-> L-Glutamate [cytosol]

52. t_LGlutamine
   L-Glutamine [boundary] <-> L-Glutamine [cytosol]

53. t_LHistidine
   L-Histidine [boundary] <-> L-Histidine [cytosol]

54. t_LInositol
   L-Inositol [boundary] <-> L-Inositol [cytosol]

55. t_LIsoleucine
   L-Isoleucine [boundary] <-> L-Isoleucine [cytosol]

56. t_LLeucine
   L-Leucine [boundary] <-> L-Leucine [cytosol]

57. t_LLysine
   L-Lysine [boundary] <-> L-Lysine [cytosol]

58. t_LMethionine
   L-Methionine [boundary] <-> L-Methionine [cytosol]

59. t_LPhenylalanine
   L-Phenylalanine [boundary] <-> L-Phenylalanine [cytosol]

60. t_LThreonine
   L-Threonine [boundary] <-> L-Threonine [cytosol]

61. t_LTryptophan
   L-Tryptophan [boundary] <-> L-Tryptophan [cytosol]

62. t_LTyrosine
   L-Tyrosine [boundary] <-> L-Tyrosine [cytosol]

63. t_LValine
   L-Valine [boundary] <-> L-Valine [cytosol]

64. t_Maltose
   Maltose [boundary] <-> Maltose [cytosol]

65. t_Niacin
   Niacin [boundary] <-> Niacin [cytosol]

66. t_Ornithine
   Ornithine [boundary] <-> Ornithine [cytosol]

67. t_PPi
   PPi [boundary] <-> PPi [cytosol]

68. t_XAN
   XAN [boundary] <-> XAN [cytosol]

69. t_Acetoacetate
   Acetoacetate [boundary] <-> Acetoacetate [cytosol]

70. t_Citrate
   Citrate [boundary] <-> Citrate [cytosol]

71. t_CysGly
   Cys-Gly [boundary] <-> Cys-Gly [cytosol]

72. t_Glycine
   Glycine [boundary] <-> Glycine [cytosol]

73. t_Glycolaldehyde
   Glycolaldehyde [boundary] <-> Glycolaldehyde [cytosol]

74. t_LProline
   L-Proline [boundary] <-> L-Proline [cytosol]

75. t_Maltohexaose
   Maltohexaose [boundary] <-> Maltohexaose [cytosol]

76. t_Methanol
   Methanol [boundary] <-> Methanol [cytosol]

77. t_Putrescine
   Putrescine [boundary] <-> Putrescine [cytosol]

78. t_Pyridoxal
   Pyridoxal [boundary] <-> Pyridoxal [cytosol]

79. t_Riboflavin
   Riboflavin [boundary] <-> Riboflavin [cytosol]

80. t_Sorbitol
   Sorbitol [boundary] <-> Sorbitol [cytosol]

81. t_Spermidine
   Spermidine [boundary] <-> Spermidine [cytosol]

82. t_Sucrose
   Sucrose [boundary] <-> Sucrose [cytosol]

83. t_Taurine
   Taurine [boundary] <-> Taurine [cytosol]

84. t_Thiamin
   Thiamin [boundary] <-> Thiamin [cytosol]

85. t_Uracil
   Uracil [boundary] <-> Uracil [cytosol]

86. t_Uridine
   Uridine [boundary] <-> Uridine [cytosol]

87. t_Mn2+
   Mn2+ [boundary] <-> Mn2+ [cytosol]

88. t_Formaldehyde
   Formaldehyde [boundary] <-> Formaldehyde [cytosol]

89. t_Fumarate
   Fumarate [boundary] <-> Fumarate [cytosol]

90. t_Adenine
   Adenine [boundary] <-> Adenine [cytosol]

91. t_4-Hydroxybenzoate
   4-Hydroxybenzoate [boundary] <-> 4-Hydroxybenzoate [cytosol]

92. t_Co2+
   Co2+ [boundary] <-> Co2+ [cytosol]

93. t_D-Arabinose
   D-Arabinose [boundary] <-> D-Arabinose [cytosol]

94. t_D-Glutamate
   D-Glutamate [boundary] <-> D-Glutamate [cytosol]

95. t_Chorismate
   Chorismate [boundary] <-> Chorismate [cytosol]

96. t_Folate
   Folate [boundary] <-> Folate [cytosol]

97. t_Siroheme
   Siroheme [boundary] <-> Siroheme [cytosol]

98. t_Menaquinone 7
   Menaquinone 7 [boundary] <-> Menaquinone 7 [cytosol]

99. t_Menaquinone 8
   Menaquinone 8 [boundary] <-> Menaquinone 8 [cytosol]

100. t_Ubiquinone-8
   Ubiquinone-8 [boundary] <-> Ubiquinone-8 [cytosol]

101. t_2-Oxobutyrate
   2-Oxobutyrate [boundary] <-> 2-Oxobutyrate [cytosol]

102. t_3MOP
   3MOP [boundary] <-> 3MOP [cytosol]

103. t_Glycerol-3-phosphate
   Glycerol-3-phosphate [boundary] <-> Glycerol-3-phosphate [cytosol]

104. t_H+
   H+ [boundary] <-> H+ [cytosol]

105. t_Nicotinamide ribonucleotide
   Nicotinamide ribonucleotide [boundary] <-> Nicotinamide ribonucleotide [cytosol]

106. t_PAN
   PAN [boundary] <-> PAN [cytosol]

107. t_Pyridoxal phosphate
   Pyridoxal phosphate [boundary] <-> Pyridoxal phosphate [cytosol]

108. t_Zn2+
   Zn2+ [boundary] <-> Zn2+ [cytosol]

109. t_1,2-Diacyl-sn-glycerol dioctadecanoyl
   1,2-Diacyl-sn-glycerol dioctadecanoyl [boundary] <-> 1,2-Diacyl-sn-glycerol dioctadecanoyl [cytosol]

110. t_meso-2,6-Diaminopimelate
   meso-2,6-Diaminopimelate [boundary] <-> meso-2,6-Diaminopimelate [cytosol]

111. t_L-Serine
   L-Serine [boundary] <-> L-Serine [cytosol]

112. t_D-Fructose
   D-Fructose [boundary] <-> D-Fructose [cytosol]

113. t_D-Mannose
   D-Mannose [boundary] <-> D-Mannose [cytosol]

114. t_beta D-Galactose
   beta D-Galactose [boundary] <-> beta D-Galactose [cytosol]

115. t_L-Fucose
   L-Fucose [boundary] <-> L-Fucose [cytosol]

116. t_Starch
   Starch [boundary] <-> Starch [cytosol]

117. t_Amylose
   Amylose [boundary] <-> Amylose [cytosol]

118. t_Isovaleric_acid
   Isovaleric acid [boundary] <-> Isovaleric acid [cytosol]

119. t_H2O2
   H2O2 [boundary] <-> H2O2 [cytosol]

120. t_Nitric_oxide
   NO [boundary] <-> NO [cytosol]

121. t_Sulfite
   Sulfite [boundary] <-> Sulfite [cytosol]